Organism: Ketobacter alkanivorans. Proteins placed by automatic annotation (unreviewed entries).

Sub-pathway: AMP from IMP
Step 1 of 2: adenylosuccinate synthase (EC 6.3.4.4). Genes: purA (Kalk_14955, A0A2K9LMX6)
  IMP + L-aspartate + GTP = N(6)-(1,2-dicarboxyethyl)-AMP + GDP + phosphate + 2 H(+) [RHEA:15753]
Step 2 of 2: adenylosuccinate lyase (EC 4.3.2.2). Genes: Kalk_21025 (A0A2K9LQY6)
  (2S)-2-[5-amino-1-(5-phospho-beta-D-ribosyl)imidazole-4-carboxamido]succinate = 5-amino-1-(5-phospho-beta-D-ribosyl)imidazole-4-carboxamide + fumarate [RHEA:23920]
  N(6)-(1,2-dicarboxyethyl)-AMP = fumarate + AMP [RHEA:16853]

Pathway: AMP biosynthesis via de novo pathway (purine metabolism) in Ketobacter alkanivorans.
